MapMan bin: Photosynthesis > photorespiration > glycerate:glycolate transporter
Species: Oryza sativa ssp. indica
Database: MapMan bin assignment (PLAZA 5.0)
Identifier: 1.3.8
Parent bin: Photosynthesis > photorespiration

Genes assigned to this bin (1):
- OsR498G0101103600.01
